Organism: Alkalibaculum sporogenes. Proteins placed by automatic annotation (unreviewed entries).

Sub-pathway: UDP from UMP (UMPK route)
Step 1 of 1: UMP kinase (EC 2.7.4.22). Genes: pyrH (GC105_08585, A0A6A7K910)
  UMP + ATP = UDP + ADP [RHEA:24400]

Sub-pathway: CTP from UDP
Step 2 of 2: CTP synthase (glutamine hydrolyzing) (EC 6.3.4.2). Genes: pyrG (GC105_06290, A0A6A7K8H5)
  UTP + L-glutamine + ATP + H2O = CTP + L-glutamate + ADP + phosphate + 2 H(+) [RHEA:26426]
  L-glutamine + H2O = L-glutamate + NH4(+) [RHEA:15889]
  UTP + NH4(+) + ATP = CTP + ADP + phosphate + 2 H(+) [RHEA:16597]

Pathway: CTP biosynthesis via de novo pathway (pyrimidine metabolism) in Alkalibaculum sporogenes.
